Dimethylallyl diphosphate biosynthesis in Marinobacter santoriniensis NKSG1

Class: Isoprenoid biosynthesis. Proteins placed by automatic annotation (unreviewed entries).

Sub-pathway: dimethylallyl diphosphate from (2E)-4-hydroxy-3-methylbutenyl diphosphate
Step 1 of 1: 4-hydroxy-3-methylbut-2-enyl diphosphate reductase (EC 1.17.7.4). Genes: ispH (MSNKSG1_18465, M7CZK4)
  isopentenyl diphosphate + 2 oxidized [2Fe-2S]-[ferredoxin] + H2O = (2E)-4-hydroxy-3-methylbut-2-enyl diphosphate + 2 reduced [2Fe-2S]-[ferredoxin] + 2 H(+) [RHEA:24488]
  dimethylallyl diphosphate + 2 oxidized [2Fe-2S]-[ferredoxin] + H2O = (2E)-4-hydroxy-3-methylbut-2-enyl diphosphate + 2 reduced [2Fe-2S]-[ferredoxin] + 2 H(+) [RHEA:24825]
